L-histidine biosynthesis in Halostreptopolyspora alba

Class: Amino-acid biosynthesis. Proteins placed by automatic annotation (unreviewed entries).

Sub-pathway: L-histidine from 5-phospho-alpha-D-ribose 1-diphosphate
Step 1 of 9: ATP phosphoribosyltransferase (EC 2.4.2.17). Genes: hisG (EFW17_17400, A0A3N0E592)
  1-(5-phospho-beta-D-ribosyl)-ATP + diphosphate = 5-phospho-alpha-D-ribose 1-diphosphate + ATP [RHEA:18473]
Step 2 of 9: phosphoribosyl-ATP diphosphatase (EC 3.6.1.31). Genes: hisE (EFW17_17405, A0A3N0E568)
  1-(5-phospho-beta-D-ribosyl)-ATP + H2O = 1-(5-phospho-beta-D-ribosyl)-5'-AMP + diphosphate + H(+) [RHEA:22828]
Step 3 of 9: phosphoribosyl-AMP cyclohydrolase (EC 3.5.4.19); phosphoribosyl-ATP diphosphatase (EC 3.6.1.31). Genes: hisI (EFW17_04655, A0A3N0EFE6)
  1-(5-phospho-beta-D-ribosyl)-5'-AMP + H2O = 1-(5-phospho-beta-D-ribosyl)-5-[(5-phospho-beta-D-ribosylamino)methylideneamino]imidazole-4-carboxamide [RHEA:20049]
  1-(5-phospho-beta-D-ribosyl)-ATP + H2O = 1-(5-phospho-beta-D-ribosyl)-5'-AMP + diphosphate + H(+) [RHEA:22828]
Step 4 of 9: 1-(5-phosphoribosyl)-5-[(5-phosphoribosylamino)methylideneamino]imidazole-4-carboxamide isomerase (EC 5.3.1.16). Genes: priA (EFW17_04615, A0A3N0EFN1)
  1-(5-phospho-beta-D-ribosyl)-5-[(5-phospho-beta-D-ribosylamino)methylideneamino]imidazole-4-carboxamide = 5-[(5-phospho-1-deoxy-D-ribulos-1-ylimino)methylamino]-1-(5-phospho-beta-D-ribosyl)imidazole-4-carboxamide [RHEA:15469]
Step 5 of 9: imidazole glycerol-phosphate synthase (EC 4.3.2.10). Genes: hisF (EFW17_04620, A0A3N0EF41)
  5-[(5-phospho-1-deoxy-D-ribulos-1-ylimino)methylamino]-1-(5-phospho-beta-D-ribosyl)imidazole-4-carboxamide + L-glutamine = D-erythro-1-(imidazol-4-yl)glycerol 3-phosphate + 5-amino-1-(5-phospho-beta-D-ribosyl)imidazole-4-carboxamide + L-glutamate + H(+) [RHEA:24793]
Step 5 of 9: imidazole glycerol-phosphate synthase (EC 4.3.2.10); glutaminase (EC 3.5.1.2). Genes: hisH (EFW17_04610, A0A3N0EF39)
  5-[(5-phospho-1-deoxy-D-ribulos-1-ylimino)methylamino]-1-(5-phospho-beta-D-ribosyl)imidazole-4-carboxamide + L-glutamine = D-erythro-1-(imidazol-4-yl)glycerol 3-phosphate + 5-amino-1-(5-phospho-beta-D-ribosyl)imidazole-4-carboxamide + L-glutamate + H(+) [RHEA:24793]
  L-glutamine + H2O = L-glutamate + NH4(+) [RHEA:15889]
Step 6 of 9: imidazoleglycerol-phosphate dehydratase (EC 4.2.1.19). Genes: hisB (EFW17_04540, A0A3N0EF37)
  D-erythro-1-(imidazol-4-yl)glycerol 3-phosphate = 3-(imidazol-4-yl)-2-oxopropyl phosphate + H2O [RHEA:11040]
Step 7 of 9: histidinol-phosphate transaminase (EC 2.6.1.9). Genes: hisC (EFW17_04535, A0A3N0EF74)
  L-histidinol phosphate + 2-oxoglutarate = 3-(imidazol-4-yl)-2-oxopropyl phosphate + L-glutamate [RHEA:23744]
Step 8 of 9: histidinol-phosphatase (EC 3.1.3.15). Genes: hisN (EFW17_08155, A0A3N0EC85)
  L-histidinol phosphate + H2O = L-histidinol + phosphate [RHEA:14465]
Step 9 of 9: histidinol dehydrogenase (EC 1.1.1.23). Genes: hisD (EFW17_04530, A0A3N0EF47)
  L-histidinol + 2 NAD(+) + H2O = L-histidine + 2 NADH + 3 H(+) [RHEA:20641]
